Sphingolipid metabolism in unclassified Flavonifractor (metagenomic species pangenome msp_0442)
Subsystem of Gut microbiome atlas model msp_0442, a genome-scale metabolic model of unclassified Flavonifractor (metagenomic species pangenome msp_0442). It holds 3 reactions.
The model file names no subsystems; reactions are grouped by the subsystem or pathway that their identifiers have in BiGG, VMH, KEGG or MetaCyc, so a group may be only a fragment of its pathway.

1. D-Glucosyl-N-acylsphingosine glucohydrolase, EC 3.2.1.45
   H2O + Glucocerebroside -> D-Glucose + Ceramide  (cytosol)

2. Acylneuraminyl hydrolase, EC 3.2.1.18
   H2O + GM4 -> Neu5Ac + Cerebroside  (cytosol)

3. Digalactosylceramide galactohydrolase, EC 3.2.1.22
   H2O + Digalactosylceramide -> Galactose + Cerebroside  (cytosol)